A KEGG organism pathway
Organism: Haloferax gibbonsii (Prokaryotes > Archaea > Methanobacteriota > Haloferax)
Genes are placed on KEGG's reference pathway by orthology. The organism may not use every step.
Only part of this genome's gene assignments is listed here.

[Reactions]
- 4-Methylcatechol => 2-Hydroxy-5-methyl-cis,cis-muconic semialdehyde. 4-Methylcatechol + Oxygen <=> 2-Hydroxy-5-methyl-cis,cis-muconic semialdehyde (R05295, EC 1.13.11.2). Catalysed by catechol 2,3-dioxygenase: ABY42_01940.
- 2,3-Dihydroxytoluene => 2-Hydroxy-6-keto-2,4-heptadienoate. 2,3-Dihydroxytoluene + Oxygen <=> 2-Hydroxy-6-keto-2,4-heptadienoate (R04089, EC 1.13.11.2). Catalysed by catechol 2,3-dioxygenase: ABY42_01940.

The pathway described above: Xylene degradation - Haloferax gibbonsii
KEGG pathway hgi00622
Class: Metabolism > Xenobiotics biodegradation and metabolism
